Protein homeostasis > ubiquitin-proteasome system > ubiquitin-fold protein conjugation > RUB/NEDD8 conjugation (neddylation) > RUB activating E1 heterodimer
Cucumis sativus L., MapMan bin assignment (PLAZA 5.0)

Identifier: 19.2.2.3.2
Parent bin: Protein homeostasis > ubiquitin-proteasome system > ubiquitin-fold protein conjugation > RUB/NEDD8 conjugation (neddylation)
Child terms with annotated genes: Protein homeostasis > ubiquitin-proteasome system > ubiquitin-fold protein conjugation > RUB/NEDD8 conjugation (neddylation) > RUB activating E1 heterodimer > large component ECR1 (1); Protein homeostasis > ubiquitin-proteasome system > ubiquitin-fold protein conjugation > RUB/NEDD8 conjugation (neddylation) > RUB activating E1 heterodimer > small component AXR1/AXL (1)

Protein homeostasis > ubiquitin-proteasome system > ubiquitin-fold protein conjugation > RUB/NEDD8 conjugation (neddylation) > RUB activating E1 heterodimer > large component ECR1 (1):
- CsaV3_3G013600

Protein homeostasis > ubiquitin-proteasome system > ubiquitin-fold protein conjugation > RUB/NEDD8 conjugation (neddylation) > RUB activating E1 heterodimer > small component AXR1/AXL (1):
- CsaV3_2G034930
